Glycolysis / Gluconeogenesis in Mycobacterium parascrofulaceum ATCC BAA 614
Subsystem of EMBL GEMs Mycobacterium parascrofulaceum ATCC BAA 614, a genome-scale metabolic model of Mycobacterium parascrofulaceum ATCC BAA 614. It holds 24 reactions and 38 genes.
The model file names no subsystems; reactions are grouped by the subsystem or pathway that their identifiers have in BiGG, VMH, KEGG or MetaCyc, so a group may be only a fragment of its pathway.

reaction | equation | compartment | EC | gene rule | PMID
ALCD2y: Alcohol dehydrogenase (ethanol, NADP) | Ethanol + NADP+ <-> Acetaldehyde + H+ + NADPH | cytosol | 1.1.1.1, 1.1.1.184, 1.1.1.2 | WP_007166656.1 or WP_007170049.1 or WP_007170105.1 | -
ENO: Enolase | D-Glycerate 2-phosphate <-> H2O + Phosphoenolpyruvate | cytosol | 4.2.1.11 | WP_007168938.1 | -
PYK: Pyruvate kinase | ADP + H+ + Phosphoenolpyruvate -> ATP + Pyruvate | cytosol | 2.7.1.40 | WP_007169695.1 | -
LDH_L: L-lactate dehydrogenase | L-Lactate + NAD+ <-> H+ + NADH + Pyruvate | cytosol | 1.1.1.27 | WP_040622019.1 | -
PDH: Pyruvate dehydrogenase | CoA + NAD+ + Pyruvate -> Acetyl-CoA + CO2 + NADH | cytosol | 2.3.1.12 | (WP_007170845.1 and WP_007170885.1 and WP_040621938.1) or (WP_007170845.1 and WP_007170885.1 and WP_050790047.1) | -
PPS: Phosphoenolpyruvate synthase | ATP + H2O + Pyruvate -> AMP + 2 H+ + Phosphoenolpyruvate + Phosphate | cytosol | 2.7.9.2 | WP_007168234.1 or WP_007170476.1 | -
GCCc: Glycine-cleavage complex | NAD+ + Dihydrolipolprotein -> H+ + NADH + Lipoylprotein | cytosol | 1.8.1.4 | WP_007166362.1 and WP_007168022.1 | -
PEPCK_re: PEPCK re | GTP + Oxaloacetate -> CO2 + GDP + Phosphoenolpyruvate | cytosol | 4.1.1.32 | WP_007167306.1 | -
PGM: Phosphoglycerate mutase | D-Glycerate 2-phosphate <-> 3-Phospho-D-glycerate | cytosol | 5.4.2.12 | WP_007167161.1 or WP_007167629.1 or WP_007170406.1 or WP_007170872.1 or WP_083801979.1 | -
PGK: Phosphoglycerate kinase | 3-Phospho-D-glycerate + ATP <-> 3-Phospho-D-glyceroyl phosphate + ADP | cytosol | 2.7.2.3 | WP_007171883.1 | -
GAPD: Glyceraldehyde-3-phosphate dehydrogenase | Glyceraldehyde 3-phosphate + NAD+ + Phosphate <-> 3-Phospho-D-glyceroyl phosphate + H+ + NADH | cytosol | 1.2.1.59 | WP_007171884.1 | -
FBA: Fructose-bisphosphate aldolase | D-Fructose 1,6-bisphosphate <-> Dihydroxyacetone phosphate + Glyceraldehyde 3-phosphate | cytosol | 4.1.2.13 | WP_007167064.1 or WP_007167495.1 | -
TPI: Triose-phosphate isomerase | Dihydroxyacetone phosphate <-> Glyceraldehyde 3-phosphate | cytosol | 5.3.1.1 | WP_007171882.1 | -
FBP: Fructose-bisphosphatase | D-Fructose 1,6-bisphosphate + H2O -> D-Fructose 6-phosphate + Phosphate | cytosol | 3.1.3.11 | WP_007168329.1 or WP_007169004.1 | -
PFK: Phosphofructokinase | ATP + D-Fructose 6-phosphate -> ADP + D-Fructose 1,6-bisphosphate + H+ | cytosol | 2.7.1.11 | WP_007168219.1 and WP_007171308.1 | -
PGI: Glucose-6-phosphate isomerase | D-Glucose 6-phosphate <-> D-Fructose 6-phosphate | cytosol | 5.3.1.9 | WP_007168753.1 | -
G6PP: Glucose-6-phosphate phosphatase | D-Glucose 6-phosphate + H2O -> D-Glucose + Phosphate | cytosol | 3.1.3.9 | WP_007172052.1 | -
HEX1: Hexokinase (D-glucose:ATP) | ATP + D-Glucose -> ADP + D-Glucose 6-phosphate + H+ | cytosol | 2.7.1.2 | WP_007167795.1 | -
GLBRAN2: 1,4-alpha-glucan branching enzyme (glycogen -> bglycogen) | Glycogen -> Branching glycogen | cytosol | 2.4.1.18 | WP_007169287.1 | -
GLCP2: Glycogen phosphorylase | Branching glycogen + Phosphate -> D-Glucose 1-phosphate | cytosol | 2.4.1.1 | WP_050790131.1 | -
GLGC: Glucose-1-phosphate adenylyltransferase | ATP + D-Glucose 1-phosphate + H+ -> ADPglucose + Diphosphate | cytosol | 2.7.7.27 | WP_007169147.1 | -
GLCS1: Glycogen synthase (ADPGlc) | ADPglucose -> ADP + Glycogen + H+ | cytosol | 2.4.1.21 | WP_007170809.1 | -
GLCP: Glycogen phosphorylase | Glycogen + Phosphate -> D-Glucose 1-phosphate | cytosol | - | WP_007169287.1 or WP_007169290.1 or WP_050790131.1 | -
GLDBRAN2: Glycogen debranching enzyme (bglycogen -> glycogen) | Branching glycogen -> Glycogen | cytosol | 2.4.1.18 | WP_007168243.1 | -